A KEGG organism pathway
Organism: Coriobacterium glomerans (Prokaryotes > Bacteria > Actinomycetota > Coriobacterium)
Derived from the reference map by orthology, which does not show that the pathway is active here.
Only part of this genome's gene assignments is listed here.

Genes
Corgl_0638: protein translocase subunit secA [K03070; EC 7.4.2.8]
Corgl_1373: preprotein translocase, SecE subunit [K03073]
Corgl_0872: signal peptidase I [K03100; EC 3.4.21.89]
Corgl_1017: lipoprotein signal peptidase [K03101; EC 3.4.23.36]
Corgl_1049: signal recognition particle subunit FFH/SRP54 (srp54) [K03106; EC 3.6.5.4]
Corgl_1801: membrane protein insertase, YidC/Oxa1 family [K03217]

The pathway described above: Protein export - Coriobacterium glomerans
KEGG pathway cgo03060
Class: Genetic Information Processing > Folding, sorting and degradation
